Alanine, aspartate and glutamate metabolism - Macrococcus brunensis
KEGG pathway mbru00250
Organism: Macrococcus brunensis (Prokaryotes > Bacteria > Bacilli > Macrococcus)
Projected from a reference pathway through KEGG orthologs, so not all of it need apply to this organism.
Class: Metabolism > Amino acid metabolism

[Reactions]
* Succinate semialdehyde => Succinate. Succinate semialdehyde + NAD+ + H2O <=> Succinate + NADH + H+ (R00713, EC 1.2.1.16). Catalysed by succinate-semialdehyde dehydrogenase / glutarate-semialdehyde dehydrogenase: MGG13_00895.
* Succinate semialdehyde => Succinate. Succinate semialdehyde + NADP+ + H2O <=> Succinate + NADPH + H+ (R00714, EC 1.2.1.16, 1.2.1.79). Catalysed by succinate-semialdehyde dehydrogenase / glutarate-semialdehyde dehydrogenase: MGG13_00895.
* L-Glutamate <=> Ammonia + 2-Oxoglutarate. L-Glutamate + NAD+ + H2O <=> 2-Oxoglutarate + Ammonia + NADH + H+ (R00243, EC 1.4.1.2). Catalysed by glutamate dehydrogenase: MGG13_03675.
* L-Glutamate => L-Glutamine. ATP + L-Glutamate + Ammonia <=> ADP + Orthophosphate + L-Glutamine (R00253, EC 6.3.1.2). Catalysed by glutamine synthetase: glnA (MGG13_05485).
* L-Glutamine => Ammonia + L-Glutamate. L-Glutamine + H2O <=> L-Glutamate + Ammonia (R00256, EC 3.5.1.2, 6.3.5.5). Catalysed by carbamoyl-phosphate synthase large subunit: carB (MGG13_04655); carbamoyl-phosphate synthase small subunit: MGG13_04650; phosphoribosylformylglycinamidine synthase subunit PurQ / glutaminase: purQ (MGG13_04195).
* L-Glutamine => Carbamoyl phosphate. 2 ATP + L-Glutamine + HCO3- + H2O <=> 2 ADP + Orthophosphate + L-Glutamate + Carbamoyl phosphate (R00575, EC 6.3.5.5). Catalysed by carbamoyl-phosphate synthase large subunit: carB; carbamoyl-phosphate synthase small subunit: MGG13_04650.
* 2-Oxoglutaramate => 2-Oxoglutarate. 2-Oxoglutaramate + H2O <=> 2-Oxoglutarate + Ammonia (R00269, EC 3.5.1.3). Catalysed by omega-amidase: MGG13_09315.
* L-Glutamine => D-Glucosamine 6-phosphate. L-Glutamine + D-Fructose 6-phosphate <=> L-Glutamate + D-Glucosamine 6-phosphate (R00768, EC 2.6.1.16). Catalysed by glutamine---fructose-6-phosphate transaminase (isomerizing): glmS (MGG13_02385).
* L-Glutamine => 5-Phosphoribosylamine. 5-Phosphoribosylamine + Diphosphate + L-Glutamate <=> L-Glutamine + 5-Phospho-alpha-D-ribose 1-diphosphate + H2O (R01072, EC 2.4.2.14). Catalysed by amidophosphoribosyltransferase: purF (MGG13_04205).
* (S)-1-Pyrroline-5-carboxylate <=> L-Glutamate. (S)-1-Pyrroline-5-carboxylate + NAD+ + 2 H2O <=> L-Glutamate + NADH + H+ (R00707, EC 1.2.1.88). Catalysed by 1-pyrroline-5-carboxylate dehydrogenase: pruA (MGG13_03665).
* (S)-1-Pyrroline-5-carboxylate <=> L-Glutamate. (S)-1-Pyrroline-5-carboxylate + NADP+ + 2 H2O <=> L-Glutamate + NADPH + H+ (R00708, EC 1.2.1.88). Catalysed by 1-pyrroline-5-carboxylate dehydrogenase: pruA.
* Pyruvate => L-Alanine. L-Alanine + NAD+ + H2O <=> Pyruvate + Ammonia + NADH + H+ (R00396, EC 1.4.1.1). Catalysed by alanine dehydrogenase: ald (MGG13_01630), ald (MGG13_07905).
* 2-Oxosuccinamate => Oxaloacetate. 2-Oxosuccinamate + H2O <=> Oxaloacetate + Ammonia (R00348, EC 3.5.1.3). Catalysed by omega-amidase: MGG13_09315.
* L-Aspartate <=> Oxaloacetate. L-Aspartate + 2-Oxoglutarate <=> Oxaloacetate + L-Glutamate (R00355, EC 2.6.1.1). Catalysed by aspartate aminotransferase: MGG13_06370.
* L-Asparagine => L-Aspartate. L-Asparagine + H2O <=> L-Aspartate + Ammonia (R00485, EC 3.5.1.1). Catalysed by L-asparaginase: MGG13_06520.
* L-Aspartate => N6-(1,2-Dicarboxyethyl)-AMP. GTP + IMP + L-Aspartate <=> GDP + Orthophosphate + N6-(1,2-Dicarboxyethyl)-AMP (R01135, EC 6.3.4.4). Catalysed by adenylosuccinate synthase: MGG13_00090.
* N6-(1,2-Dicarboxyethyl)-AMP => Fumarate. N6-(1,2-Dicarboxyethyl)-AMP <=> Fumarate + AMP (R01083, EC 4.3.2.2). Catalysed by adenylosuccinate lyase: purB (MGG13_09225).
* L-Aspartate => N-Carbamoyl-L-aspartate. Carbamoyl phosphate + L-Aspartate <=> Orthophosphate + N-Carbamoyl-L-aspartate (R01397, EC 2.1.3.2). Catalysed by aspartate carbamoyltransferase catalytic subunit: MGG13_04640.
